EMBL GEMs Chitinophaga niabensis DSM 24787: Exchange and demand reactions
Organism: Chitinophaga niabensis DSM 24787
163 reactions.

Boundary reactions, extracellular space, both ways: (S)-Propane-1,2-diol; D-Glucose; H2O; 2-Dehydro-D-gluconate; H+; 2-Phosphoglycolate; L-Leucine; 3 Hydroxyphenylacetic acid; 3-Phospho-D-glycerate; 4-Hydroxybenzaldehyde; 4-Hydroxy-benzyl alcohol; 4-Hydroxybenzoate; Chloride; 5-Dehydro-D-gluconate; Dextrin; L-Arabinose; Alpha-L-Arabinan (3 subunits); Acetaldehyde; Acetate; N-Acetylneuraminate; Phosphate; Adenosine; Ammonium; Adenine; 2-Oxoglutarate; L-Malate; L-Asparagine; L-Cysteine; D-Alanine; L-Glutamine; L-Arginine; Cys-Gly; Maltose; D Arabinose; Fe3+; L-Lysine; Ornithine; L-Aspartate; Arsenite; Arsenate; Potassium; L-Proline; Cellobiose; Methanol; R R 2 3 Butanediol; Butanol; Butyrate (n-C4:0); Benzyl alcohol; Benzoate; Calcium; Cellulose (n=4 repeating units); Choline sulfate; Citrate; Magnesium; Mn2+; Co2+; Zinc; Succinate; Formate; CO2; Cu2+; Cu+; O2; L-Glutamate; Cytidine; Deoxyadenosine; Deoxycytidine; Dimethyl sulfide; Dimethyl sulfoxide; D-Serine; Deoxyuridine; Celluose (n=500 repeating units, beta-1,4 glc); Phosphoethanolamine KDO(2)-lipid (A); D-Galacturonate; Ethanolamine; Ethanol; H2; Fe2+; Enterochelin; Fe-enterobactin; D-Fructuronate; L-Fucose; Fumarate; D-Glucose 1-phosphate; Alpha-D-Galactose 1-phosphate; D-Galactose; L-Galactonate; D-Galactonate; Galactitol; Reduced glutathione; D-Gluconate; D Gluconate; D-Glucuronate; Beta-1,3/1,4-glucan (Barley, n=1500, Glc beta1->3,4 Glc); Beta-1,3/1,4-glucan (Barley, n=6, Glc beta1->3,4 Glc); Beta-1,3/1,4-glucan (Barley, n=4, Glc beta1->3,4 Glc); Glycerol 3-phosphate; D-Glyceraldehyde; Glycine betaine; Glycolate; Glycerol; Guanine; Carbonic acid; Hydrogen sulfide; 3-hydroxycinnamic acid; 4-Hydroxyphenylacetate; Hypoxanthine; Isobutyrate; Indole 3 acetaldehyde; L-Idonate; L-Isoleucine; Myo-Inositol; KDO(2)-lipid IV(A); Lactose; Laminaribiose; Laminarin (n=30 repeat units, beta -1,3 glc); L-Lyxose; Maltoheptaose; D-Mannose 1-phosphate; Mannotetraose; Melibiose; L-Methionine; Undecaprenyl diphosphate; Nitrite; Nitrate; Uridine; Undecaprenyl diphosphate galactose-rhamnose-mannose-abequose-acetyl; Phenylacetic acid; (R)-Pantothenate; Propionate (n-C3:0); Putrescine; Pyridoxine; Pyruvate; Sulfate; L-Valine; Raffinose; Ribitol; Spermidine; Urea; L-Rhamnose; Salmochelin-S4-Fe-III; Salmochelin-S4; D-Sorbitol; Shikimate; Sulfite; Sulfur; Sucrose; Sulfoacetate; Thymidine; Thymine.

Boundary reactions, extracellular space, both ways: Toluene; Trehalose; Thiosulfate; Undecaprenyl phosphate; Xylan (12 backbone units, 3 glcur side chain); Xylan (4 backbone units, 1 glcur side chain); Xylan (8 backbone units, 2 glcur side chain); D-Xylose.

Boundary reactions, cytosol, leaves the system: P-Cresol; 5'-deoxyribose; Heme O; Lipoate (protein bound); Siroheme.